Organism: Eudyptes filholi. Proteins placed by automatic annotation (unreviewed entries).

Member: dihydropyrimidine dehydrogenase (NADP(+)) (EC 1.3.1.2). Genes: DPYD (FQV13_0008206, A0A8K0FPY7)
  5,6-dihydrouracil + NADP(+) = uracil + NADPH + H(+) [RHEA:18093]
  5,6-dihydrothymine + NADP(+) = thymine + NADPH + H(+) [RHEA:58284]

Pathway: beta-alanine biosynthesis (amino-acid biosynthesis) in Eudyptes filholi.
